EMBL GEMs Dethiobacter alkaliphilus AHT 1: 4 hydroxyphenylacetate catabolism
Organism: Dethiobacter alkaliphilus AHT 1
7 reactions and 2 genes.
The model file names no subsystems; reactions are grouped by the subsystem or pathway that their identifiers have in BiGG, VMH, KEGG or MetaCyc, so a group may be only a fragment of its pathway.

- Flavin adenine dinucleotide reduced + O2 + 4-Hydroxyphenylacetate → Flavin adenine dinucleotide oxidized + H2O + 3-4-Dihydroxyphenylacetate in the cytosol. 4 hydroxyphenylacetate 3 monooxygenase FADH2 (EC 1.14.14.9), no gene assigned.
- O2 + 3-4-Dihydroxyphenylacetate → H+ + 2-Hydroxy-5-carboxymethylmuconate-Semialdehyde in the cytosol. 3 4 dihydroxyphenylacetate 2 3 dioxygenase (EC 1.13.11.15), encoded by WP_040379220.1.
- H2O + Nicotinamide adenine dinucleotide + 2-Hydroxy-5-carboxymethylmuconate-Semialdehyde → 2 H+ + Nicotinamide adenine dinucleotide - reduced + 5-Carboxymethyl-2-hydroxymuconate in the cytosol. 4 carboxy 2 hydroxymuconate 6 semialdehyde dehydrogenase (EC 1.2.1.60), no gene assigned.
- 5-Carboxymethyl-2-hydroxymuconate → 5-Carboxy-2-oxohept-3-enedioate in the cytosol. 5 carboxymethyl 2 hydroxymuconate delta isomerase (EC 5.3.3.10), no gene assigned.
- H+ + 5-Carboxy-2-oxohept-3-enedioate → CO2 + 2-Hydroxyhepta-2-4-dienedioate in the cytosol. 5 carboxy 2 oxohept 3 enedioate decarboxylation, encoded by WP_008514156.1.
- H2O + 2-Hydroxyhepta-2-4-dienedioate → 4-Hydroxy-2-ketopimelate in the cytosol. 2hh24dd hydratase, no gene assigned.
- 4-Hydroxy-2-ketopimelate → Pyruvate + Succinic semialdehyde in the cytosol. 4h2kpi Lyase (EC 4.1.2.52), no gene assigned.

Genes: WP_040379220.1, WP_008514156.1